2-deoxy-D-ribose 1-phosphate degradation in Corvus moneduloides

Class: Carbohydrate degradation. Proteins placed by automatic annotation (unreviewed entries).

Sub-pathway: D-glyceraldehyde 3-phosphate and acetaldehyde from 2-deoxy-alpha-D-ribose 1-phosphate
Step 2 of 2: deoxyribose-phosphate aldolase (EC 4.1.2.4). Genes: DERA (A0A8C3E5M3)
  2-deoxy-D-ribose 5-phosphate = D-glyceraldehyde 3-phosphate + acetaldehyde [RHEA:12821]
